Organism: Ananas comosus
Source: MapMan bin assignment (PLAZA 5.0)

Genes assigned to this bin (1):
- LOC109723843 (transformation/transcription domain-associated protein-like)

MapMan bin: Chromatin organisation > post-translational histone modification > histone acetylation > NuA4 histone acetyltransferase complex > assembly platform > assembly platform component TRA1
Identifier: 12.3.1.1.2.2
Parent bin: Chromatin organisation > post-translational histone modification > histone acetylation > NuA4 histone acetyltransferase complex > assembly platform
